Threonine and Lysine Metabolism in Phormidium ambiguum IAM M 71
Subsystem of EMBL GEMs Phormidium ambiguum IAM M 71, a genome-scale metabolic model of Phormidium ambiguum IAM M 71. It holds 10 reactions and 13 genes.
The model file names no subsystems; reactions are grouped by the subsystem or pathway that their identifiers have in BiGG, VMH, KEGG or MetaCyc, so a group may be only a fragment of its pathway.

1. Aspartate kinase (ASPK), EC 2.7.2.4
   L-Aspartate + ATP <=> 4-Phospho-L-aspartate + ADP  (cytosol)
   Genes: WP_073596441.1

2. L-allo-threonine dehydrogenase (ATHRDHr), EC 1.1.1.381
   L-Allo-threonine + NADP+ <=> L-2-Amino-3-oxobutanoate + H+ + NADPH  (cytosol)
   Genes: WP_073593859.1 or WP_073596305.1

3. Diaminopimelate epimerase (DAPE), EC 5.1.1.7
   LL-2,6-Diaminoheptanedioate <=> Meso-2,6-Diaminoheptanedioate  (cytosol)
   Genes: WP_073596842.1

4. Diaminopimelate decarboxylase (DAPDC), EC 4.1.1.20
   Meso-2,6-Diaminoheptanedioate + H+ => CO2 + L-Lysine  (cytosol)
   Genes: WP_073593820.1

5. Lysine decarboxylase (LYSDC), EC 4.1.1.18
   H+ + L-Lysine => 1,5-Diaminopentane + CO2  (cytosol)
   Genes: WP_073592717.1

6. Dihydrodipicolinate synthase (DHDPS)
   L-Aspartate 4-semialdehyde + Pyruvate => 2,3-Dihydrodipicolinate + H+ + 2 H2O  (cytosol)
   Genes: WP_073591468.1

7. Dihydrodipicolinate reductase (NADPH) (DHDPRy), EC 1.3.1.26
   2,3-Dihydrodipicolinate + H+ + NADPH => NADP+ + 2,3,4,5-Tetrahydrodipicolinate  (cytosol)
   Genes: WP_073595478.1

8. Homoserine kinase (HSK), EC 2.7.1.39
   ATP + L-Homoserine => ADP + H+ + O-Phospho-L-homoserine  (cytosol)
   Genes: WP_073592888.1

9. Threonine synthase (THRS), EC 4.2.3.1
   H2O + O-Phospho-L-homoserine => Phosphate + L-Threonine  (cytosol)
   Genes: WP_073595451.1 or WP_073596140.1

10. Succinyldiaminopimelate transaminase (SDPTA), EC 2.6.1.17
   2-Oxoglutarate + N-Succinyl-LL-2,6-diaminoheptanedioate <=> L-Glutamate + N-Succinyl-2-L-amino-6-oxoheptanedioate  (cytosol)
   Genes: WP_073592681.1 or WP_073593581.1